Target: ALS2
Organism: Homo sapiens
Evidence: text mining, prediction, high-throughput screens or automatic expansion of pathway diagrams; not curated as such by hand
Identifier: Q96Q42
Protein name: Alsin

Text-mined or predicted regulation:
ATF1 (Cyclic AMP-dependent transcription factor ATF-1) induces transcription of ALS2 [ExTRI; PMID 18769717]
NFE2L2 (Nuclear factor erythroid 2-related factor 2) induces transcription of ALS2 [ExTRI; PMID 18769717]
Transcription factors without a cited paper, each regulates transcription of ALS2: CEBPA, CTCF, E2F1, EGR1, ETS1, FOXA1, HNF4A, MITF, TAL1, TFAP2C [PAZAR, DoRothEA confidence D]; JUND [ENCODE-proximal]